Pathway: Amino sugar and nucleotide sugar metabolism - Thiohalobacter thiocyanaticus
KEGG pathway ttc00520
Organism: Thiohalobacter thiocyanaticus (Prokaryotes > Bacteria > other Gammaproteobacteria > Thiohalobacter)
Genes are placed on KEGG's reference pathway by orthology. The organism may not use every step.
Class: Metabolism > Glycan biosynthesis and metabolism

UDP-MurNAc biosynthesis, Fru-6P => UDP-MurNAc (module M00995, complete in this genome):
1. D-Fructose 6-phosphate => D-Glucosamine 6-phosphate. L-Glutamine + D-Fructose 6-phosphate <=> L-Glutamate + D-Glucosamine 6-phosphate (R00768, EC 2.6.1.16). Catalysed by glutamine---fructose-6-phosphate transaminase (isomerizing): FOKN1_0235.
2. D-Glucosamine 6-phosphate <=> alpha-D-Glucosamine 1-phosphate. alpha-D-Glucosamine 1-phosphate <=> D-Glucosamine 6-phosphate (R02060, EC 5.4.2.10). Catalysed by phosphoglucosamine mutase: FOKN1_1704.
3. alpha-D-Glucosamine 1-phosphate => N-Acetyl-alpha-D-glucosamine 1-phosphate. Acetyl-CoA + alpha-D-Glucosamine 1-phosphate <=> CoA + N-Acetyl-alpha-D-glucosamine 1-phosphate (R05332, EC 2.3.1.157). Catalysed by bifunctional UDP-N-acetylglucosamine pyrophosphorylase / glucosamine-1-phosphate N-acetyltransferase: FOKN1_0234.
4. N-Acetyl-alpha-D-glucosamine 1-phosphate => UDP-N-acetyl-alpha-D-glucosamine. UTP + N-Acetyl-alpha-D-glucosamine 1-phosphate <=> Diphosphate + UDP-N-acetyl-alpha-D-glucosamine (R00416, EC 2.7.7.23). Catalysed by bifunctional UDP-N-acetylglucosamine pyrophosphorylase / glucosamine-1-phosphate N-acetyltransferase: FOKN1_0234.
5. UDP-N-acetyl-alpha-D-glucosamine => UDP-N-acetyl-3-(1-carboxyvinyl)-D-glucosamine. Phosphoenolpyruvate + UDP-N-acetyl-alpha-D-glucosamine <=> UDP-N-acetyl-3-(1-carboxyvinyl)-D-glucosamine + Orthophosphate (R00660, EC 2.5.1.7). Catalysed by UDP-N-acetylglucosamine 1-carboxyvinyltransferase: FOKN1_1037.
6. UDP-N-acetyl-3-(1-carboxyvinyl)-D-glucosamine => UDP-N-acetylmuramate. UDP-N-acetylmuramate + NAD+ <=> UDP-N-acetyl-3-(1-carboxyvinyl)-D-glucosamine + NADH + H+ (R03191, EC 1.3.1.98). Catalysed by UDP-N-acetylmuramate dehydrogenase: FOKN1_2665. Alternatively: UDP-N-acetylmuramate + NADP+ <=> UDP-N-acetyl-3-(1-carboxyvinyl)-D-glucosamine + NADPH + H+ (R03192, EC 1.3.1.98). Catalysed by UDP-N-acetylmuramate dehydrogenase: FOKN1_2665.

UDP-MurNAc biosynthesis, anhMurNAc => UDP-MurNAc (module M00996, complete in this genome):
1. 1,6-Anhydro-N-acetyl-beta-muramate => N-Acetylmuramic acid 6-phosphate. ATP + 1,6-Anhydro-N-acetyl-beta-muramate + H2O <=> ADP + N-Acetylmuramic acid 6-phosphate (R12755, EC 2.7.1.170). Catalysed by anhydro-N-acetylmuramic acid kinase: FOKN1_2754.
2. N-Acetylmuramic acid 6-phosphate => N-Acetylmuramate. N-Acetylmuramic acid 6-phosphate + H2O <=> N-Acetylmuramate + Orthophosphate (R11785, EC 3.1.3.105). Catalysed by N-acetyl-D-muramate 6-phosphate phosphatase: FOKN1_2194.
3. N-Acetylmuramate => N-Acetylmuramic acid alpha-1-phosphate. N-Acetylmuramate + ATP <=> N-Acetylmuramic acid alpha-1-phosphate + ADP (R11024, EC 2.7.1.221). Catalysed by N-acetylmuramate 1-kinase: FOKN1_2871.
4. N-Acetylmuramic acid alpha-1-phosphate => UDP-N-acetylmuramate. N-Acetylmuramic acid alpha-1-phosphate + UTP <=> UDP-N-acetylmuramate + Diphosphate (R11025, EC 2.7.7.99). Catalysed by N-acetyl-alpha-D-muramate 1-phosphate uridylyltransferase: FOKN1_2870.

UDP-Glc biosynthesis, Glc => UDP-Glc (module M00549, complete in this genome):
1. alpha-D-Glucose => alpha-D-Glucose 6-phosphate. ATP + alpha-D-Glucose <=> ADP + alpha-D-Glucose 6-phosphate (R01786, EC 2.7.1.2). Catalysed by glucokinase: FOKN1_2883.
2. alpha-D-Glucose 6-phosphate <=> D-Glucose 1-phosphate. D-Glucose 1-phosphate <=> alpha-D-Glucose 6-phosphate (R00959, EC 5.4.2.2). Catalysed by phosphoglucomutase: FOKN1_2379; phosphomannomutase / phosphoglucomutase: FOKN1_3032.
3. D-Glucose 1-phosphate <=> UDP-glucose. UTP + D-Glucose 1-phosphate <=> Diphosphate + UDP-glucose (R00289, EC 2.7.7.9). Catalysed by UTP--glucose-1-phosphate uridylyltransferase: FOKN1_2163.

GDP-Man biosynthesis, Fru-6P => GDP-Man (module M01000, complete in this genome):
1. D-Fructose 6-phosphate <=> D-Mannose 6-phosphate. D-Mannose 6-phosphate <=> D-Fructose 6-phosphate (R00772, EC 5.3.1.8). Catalysed by mannose-1-phosphate guanylyltransferase / mannose-6-phosphate isomerase: FOKN1_2173.
2. D-Mannose 6-phosphate <=> D-Mannose 1-phosphate (R01818, EC 5.4.2.8). Catalysed by phosphomannomutase: FOKN1_0568; phosphomannomutase / phosphoglucomutase: FOKN1_3032.
3. D-Mannose 1-phosphate <=> GDP-mannose. GTP + D-Mannose 1-phosphate <=> Diphosphate + GDP-mannose (R00885, EC 2.7.7.13). Catalysed by mannose-1-phosphate guanylyltransferase / mannose-6-phosphate isomerase: FOKN1_2173.

UDP-GlcA/GalA biosynthesis, UDP-Glc => UDP-GlcA => UDP-GalA (module M00999, complete in this genome):
1. UDP-glucose => UDP-glucuronate. UDP-glucose + H2O + 2 NAD+ <=> UDP-glucuronate + 2 NADH + 2 H+ (R00286, EC 1.1.1.22). Catalysed by UDPglucose 6-dehydrogenase: FOKN1_2727.
2. UDP-glucuronate <=> UDP-D-galacturonate (R01385, EC 5.1.3.6). Catalysed by UDP-glucuronate 4-epimerase: FOKN1_2344.

Further reactions:
* alpha-D-Galactose 1-phosphate <=> UDP-alpha-D-galactose. UDP-glucose + alpha-D-Galactose 1-phosphate <=> D-Glucose 1-phosphate + UDP-alpha-D-galactose (R00955, EC 2.7.7.12). Catalysed by UDPglucose--hexose-1-phosphate uridylyltransferase: FOKN1_1169.
* UDP-glucose <=> UDP-alpha-D-galactose (R00291, EC 5.1.3.2). Catalysed by UDP-glucose 4-epimerase: FOKN1_2295.
* UDP-N-acetyl-alpha-D-glucosamine <=> UDP-N-acetyl-D-mannosamine (R00420, EC 5.1.3.14). Catalysed by UDP-N-acetylglucosamine 2-epimerase (non-hydrolysing): FOKN1_2328.
* N-Acetyl-D-glucosamine => N-Acetyl-alpha-D-glucosamine 1-phosphate. N-Acetyl-D-glucosamine + ATP <=> N-Acetyl-alpha-D-glucosamine 1-phosphate + ADP (R08968, EC 2.7.1.162, 2.7.1.-). Catalysed by N-acetylmuramate 1-kinase: FOKN1_2871.
* Chitobiose => N-Acetyl-D-glucosamine. Chitobiose + H2O <=> 2 N-Acetyl-D-glucosamine (R00022, EC 3.2.1.52). Catalysed by beta-N-acetylhexosaminidase: FOKN1_2130.
* alpha-D-Glucose 6-phosphate <=> beta-D-Fructose 6-phosphate (R02740, EC 5.3.1.9). Catalysed by glucose-6-phosphate isomerase: FOKN1_0980.
* alpha-D-Glucose 6-phosphate <=> D-Fructose 6-phosphate (R13199, EC 5.3.1.9). Catalysed by glucose-6-phosphate isomerase: FOKN1_0980.
* D-Glucose 1-phosphate <=> ADP-glucose. ATP + D-Glucose 1-phosphate <=> Diphosphate + ADP-glucose (R00948, EC 2.7.7.27). Catalysed by glucose-1-phosphate adenylyltransferase: FOKN1_2594, FOKN1_1520.
* D-Mannose => D-Mannose 6-phosphate. Protein N(pi)-phospho-L-histidine + D-Mannose <=> Protein histidine + D-Mannose 6-phosphate (R02630, EC 2.7.1.191). Catalysed by mannose PTS system EIIA component: FOKN1_1018.
* GDP-L-fucose <=> GDP-4-dehydro-6-deoxy-D-mannose. GDP-L-fucose + NADP+ <=> GDP-4-dehydro-6-deoxy-D-mannose + NADPH + H+ (R05692, EC 1.1.1.271). Catalysed by GDP-L-fucose synthase: FOKN1_0592.
* D-Fructose => D-Fructose 6-phosphate. ATP + D-Fructose <=> ADP + D-Fructose 6-phosphate (R00760, EC 2.7.1.4). Catalysed by fructokinase: FOKN1_0256.

Other genes on the map:
* FOKN1_2346: UDP-N-acetyl-D-mannosaminuronate dehydrogenase [K02474; EC 1.1.1.136, 1.1.1.-]
* FOKN1_0591: GDP-mannose 4,6-dehydratase [K01711; EC 4.2.1.47]
* FOKN1_0873: ferredoxin [K00523; EC 1.17.1.1]
* FOKN1_0329: 2-polyprenylphenol hydroxylase and related flavodoxin oxidoreductases [K00523; EC 1.17.1.1]
* FOKN1_0139: 2-polyprenylphenol hydroxylase and related flavodoxin oxidoreductases [K00523; EC 1.17.1.1]

Modules complete in this genome:
* UDP-Glc biosynthesis, Glc => UDP-Glc (M00549)
* UDP-GlcNAc biosynthesis, prokaryotes, Fru-6P => UDP-GlcNAc (M00909)
* UDP-MurNAc biosynthesis, Fru-6P => UDP-MurNAc (M00995)
* UDP-GlcA/GalA biosynthesis, UDP-Glc => UDP-GlcA => UDP-GalA (M00999)
* UDP-MurNAc biosynthesis, anhMurNAc => UDP-MurNAc (M00996)
* GDP-Man biosynthesis, Fru-6P => GDP-Man (M01000)
